DUMP biosynthesis in Taibaiella chishuiensis

Class: Pyrimidine metabolism. Proteins placed by automatic annotation (unreviewed entries).

Sub-pathway: dUMP from dCTP (dUTP route)
Step 2 of 2: dUTP diphosphatase (EC 3.6.1.23). Genes: dut (B0I18_11483, A0A2P8CV71)
  dUTP + H2O = dUMP + diphosphate + H(+) [RHEA:10248]
